L-histidine biosynthesis in Amycolatopsis vastitatis

Class: Amino-acid biosynthesis. Proteins placed by automatic annotation (unreviewed entries).

Sub-pathway: L-histidine from 5-phospho-alpha-D-ribose 1-diphosphate
Step 1 of 9: ATP phosphoribosyltransferase (EC 2.4.2.17). Genes: hisG (CF165_08125, A0A229TFY7)
  1-(5-phospho-beta-D-ribosyl)-ATP + diphosphate = 5-phospho-alpha-D-ribose 1-diphosphate + ATP [RHEA:18473]
Step 2 of 9: phosphoribosyl-ATP diphosphatase (EC 3.6.1.31). Genes: hisE (CF165_08120, A0A229TFC2)
  1-(5-phospho-beta-D-ribosyl)-ATP + H2O = 1-(5-phospho-beta-D-ribosyl)-5'-AMP + diphosphate + H(+) [RHEA:22828]
Step 3 of 9: phosphoribosyl-AMP cyclohydrolase (EC 3.5.4.19); phosphoribosyl-ATP diphosphatase (EC 3.6.1.31). Genes: hisI (CF165_38170, A0A229SRH7)
  1-(5-phospho-beta-D-ribosyl)-5'-AMP + H2O = 1-(5-phospho-beta-D-ribosyl)-5-[(5-phospho-beta-D-ribosylamino)methylideneamino]imidazole-4-carboxamide [RHEA:20049]
  1-(5-phospho-beta-D-ribosyl)-ATP + H2O = 1-(5-phospho-beta-D-ribosyl)-5'-AMP + diphosphate + H(+) [RHEA:22828]
Step 4 of 9: 1-(5-phosphoribosyl)-5-[(5-phosphoribosylamino)methylideneamino]imidazole-4-carboxamide isomerase (EC 5.3.1.16). Genes: hisA (CF165_38250, A0A229SRZ5)
  1-(5-phospho-beta-D-ribosyl)-5-[(5-phospho-beta-D-ribosylamino)methylideneamino]imidazole-4-carboxamide = 5-[(5-phospho-1-deoxy-D-ribulos-1-ylimino)methylamino]-1-(5-phospho-beta-D-ribosyl)imidazole-4-carboxamide [RHEA:15469]
Step 5 of 9: imidazole glycerol-phosphate synthase (EC 4.3.2.10). Genes: hisF (CF165_38180, A0A229SRJ3)
  5-[(5-phospho-1-deoxy-D-ribulos-1-ylimino)methylamino]-1-(5-phospho-beta-D-ribosyl)imidazole-4-carboxamide + L-glutamine = D-erythro-1-(imidazol-4-yl)glycerol 3-phosphate + 5-amino-1-(5-phospho-beta-D-ribosyl)imidazole-4-carboxamide + L-glutamate + H(+) [RHEA:24793]
Step 5 of 9: imidazole glycerol-phosphate synthase (EC 4.3.2.10); glutaminase (EC 3.5.1.2). Genes: hisH (CF165_38255, A0A229SS74)
  5-[(5-phospho-1-deoxy-D-ribulos-1-ylimino)methylamino]-1-(5-phospho-beta-D-ribosyl)imidazole-4-carboxamide + L-glutamine = D-erythro-1-(imidazol-4-yl)glycerol 3-phosphate + 5-amino-1-(5-phospho-beta-D-ribosyl)imidazole-4-carboxamide + L-glutamate + H(+) [RHEA:24793]
  L-glutamine + H2O = L-glutamate + NH4(+) [RHEA:15889]
Step 6 of 9: imidazoleglycerol-phosphate dehydratase (EC 4.2.1.19). Genes: hisB (CF165_38320, A0A229SSC9)
  D-erythro-1-(imidazol-4-yl)glycerol 3-phosphate = 3-(imidazol-4-yl)-2-oxopropyl phosphate + H2O [RHEA:11040]
Step 7 of 9: histidinol-phosphate transaminase (EC 2.6.1.9). Genes: hisC (CF165_38325, A0A229SRS3)
  L-histidinol phosphate + 2-oxoglutarate = 3-(imidazol-4-yl)-2-oxopropyl phosphate + L-glutamate [RHEA:23744]
Step 8 of 9: histidinol-phosphatase (EC 3.1.3.15). Genes: CF165_09975 (A0A229TEX6)
  L-histidinol phosphate + H2O = L-histidinol + phosphate [RHEA:14465]
Step 8 of 9: histidinol-phosphatase (EC 3.1.3.15); inositol-phosphate phosphatase (EC 3.1.3.25). Genes: hisN (CF165_18370, A0A229T755)
  L-histidinol phosphate + H2O = L-histidinol + phosphate [RHEA:14465]
  a myo-inositol phosphate + H2O = myo-inositol + phosphate [RHEA:24056]
Step 9 of 9: histidinol dehydrogenase (EC 1.1.1.23). Genes: hisD (CF165_38330, A0A229SRR5)
  L-histidinol + 2 NAD(+) + H2O = L-histidine + 2 NADH + 3 H(+) [RHEA:20641]
